One subsystem of EMBL GEMs Marmoricola aequoreus NRRL B 24464, a genome-scale metabolic model of Marmoricola aequoreus NRRL B 24464: 5 reactions and 6 genes.
The model file names no subsystems; reactions are grouped by the subsystem or pathway that their identifiers have in BiGG, VMH, KEGG or MetaCyc, so a group may be only a fragment of its pathway.

reaction | equation | compartment | EC | gene rule | PMID
Benzaldehyde dehydrogenase | H2O + Nicotinamide adenine dinucleotide + Benzaldehyde => 2 H+ + Nicotinamide adenine dinucleotide - reduced + Benzoate | cytosol | 1.2.1.29 | WP_030485349.1 | -
Succinyl:benzoate CoA transferase | 4 H+ + Succinyl-CoA + Benzoate <=> Succinate + Benzoyl-CoA | cytosol | - | WP_084597312.1 | -
Succinyl:4-hydroxybenzoate CoA transferase | 4-Hydroxybenzoate + Succinyl-CoA <=> Succinate + 4 hydroxybenoyl CoA | cytosol | - | WP_084597312.1 | -
4-hydroxybenzoylCoA reducatse | 6 H+ + 4 hydroxybenoyl CoA + Ferredoxin (reduced form 4:2) => H2O + Benzoyl-CoA + Ferredoxin (oxidized form 4:2) | cytosol | - | WP_030483390.1 and WP_030485328.1 and WP_030485329.1 | -
VNDH 2 | H2O + Nicotinamide adenine dinucleotide + 4-Hydroxybenzaldehyde => 4-Hydroxybenzoate + 2 H+ + Nicotinamide adenine dinucleotide - reduced | cytosol | 1.2.1.64 | WP_030485349.1 or WP_030485618.1 | -

Genes: WP_030483390.1, WP_030485328.1, WP_030485329.1, WP_030485349.1, WP_084597312.1, WP_030485618.1

Subsystem: Aromatic Compound degradation